Regulon: Achn246281 targets
Species: Actinidia chinensis
Database: PlantRegMap
Method: promoter scan with the factor's binding motif, no further support

Genes with the motif in their promoter (415):
Achn001511, Achn001811, Achn003211, Achn004271, Achn004841, Achn005321, Achn006231, Achn006261, Achn006381, Achn007011, Achn007191, Achn007851, Achn007861, Achn010681, Achn010801, Achn011211, Achn011711, Achn013861, Achn013871, Achn014211, Achn015521, Achn015531, Achn017511, Achn017791, Achn022311,
Achn022491, Achn022751, Achn023321, Achn024961, Achn027141, Achn028681, Achn029131, Achn029241, Achn030121, Achn030201, Achn030781, Achn031001, Achn033241, Achn033661, Achn033771, Achn034691, Achn035161, Achn035931, Achn035951, Achn038091, Achn038181, Achn038921, Achn040471, Achn042281, Achn042711,
Achn043451, Achn044011, Achn044051, Achn046401, Achn046521, Achn047681, Achn048261, Achn049171, Achn053791, Achn054291, Achn055111, Achn055231, Achn055341, Achn057561, Achn058591, Achn058611, Achn060731, Achn060801, Achn060881, Achn061171, Achn062081, Achn063461, Achn064731, Achn065571, Achn068821,
Achn068961, Achn069381, Achn069731, Achn069981, Achn070451, Achn070701, Achn071991, Achn074721, Achn076601, Achn078521, Achn080311, Achn081521, Achn081561, Achn085341, Achn089021, Achn089191, Achn089271, Achn093681, Achn093781, Achn093991, Achn100341, Achn100661, Achn102081, Achn102241, Achn102911,
Achn103141, Achn104231, Achn105861, Achn107931, Achn108151, Achn108311, Achn108711, Achn109681, Achn110551, Achn111081, Achn117361, Achn120381, Achn121131, Achn121711, Achn121911, Achn122241, Achn122341, Achn122671, Achn122841, Achn124131, Achn124861, Achn125511, Achn127571, Achn128121, Achn130061,
Achn130491, Achn131061, Achn131091, Achn131651, Achn133991, Achn135171, Achn137151, Achn138441, Achn138671, Achn139121, Achn141121, Achn144531, Achn147281, Achn147771, Achn148871, Achn148981, Achn150201, Achn151451, Achn151611, Achn152131, Achn152221, Achn152461, Achn153891, Achn153901, Achn155771,
Achn157411, Achn157881, Achn160531, Achn161431, Achn161731, Achn162441, Achn163401, Achn163591, Achn163871, Achn164831, Achn165251, Achn168211, Achn169091, Achn169171, Achn169841, Achn172201, Achn172241, Achn172941, Achn173581, Achn176601, Achn176891, Achn177391, Achn178441, Achn178501, Achn179191,
Achn179621, Achn181121, Achn183241, Achn183461, Achn183871, Achn186311, Achn186491, Achn186811, Achn187081, Achn187491, Achn189171, Achn189231, Achn189541, Achn190231, Achn190521, Achn191151, Achn191251, Achn191461, Achn193061, Achn193091, Achn194061, Achn195161, Achn195601, Achn195631, Achn196251,
Achn196451, Achn198191, Achn198511, Achn199171, Achn199181, Achn199541, Achn202671, Achn203561, Achn205011, Achn206251, Achn206481, Achn208531, Achn210161, Achn210801, Achn211591, Achn211841, Achn212431, Achn212851, Achn214151, Achn214801, Achn215841, Achn218121, Achn218351, Achn220931, Achn221361,
Achn222761, Achn223371, Achn224481, Achn224501, Achn225161, Achn226531, Achn226751, Achn229441, Achn229891, Achn229991, Achn231481, Achn231831, Achn232351, Achn233051, Achn233501, Achn233581, Achn234111, Achn234411, Achn236171, Achn236841, Achn237251, Achn240361, Achn241041, Achn242671, Achn243831,
Achn244861, Achn245091, Achn245701, Achn246261, Achn248311, Achn248511, Achn249251, Achn251111, Achn252461, Achn252491, Achn252721, Achn254091, Achn255271, Achn256071, Achn258461, Achn259551, Achn260631, Achn261301, Achn261791, Achn262301, Achn263571, Achn266081, Achn268531, Achn269951, Achn271081,
Achn271221, Achn273071, Achn273171, Achn273281, Achn273631, Achn275341, Achn275731, Achn276031, Achn278381, Achn279471, Achn280481, Achn283241, Achn284371, Achn284631, Achn286601, Achn286951, Achn287231, Achn287481, Achn288111, Achn288121, Achn290601, Achn291811, Achn292761, Achn294601, Achn294761,
Achn294771, Achn297561, Achn299401, Achn301381, Achn303191, Achn304571, Achn306061, Achn306321, Achn307011, Achn307281, Achn308201, Achn308411, Achn310141, Achn310691, Achn311411, Achn311891, Achn313021, Achn313181, Achn314011, Achn314151, Achn314981, Achn319031, Achn319531, Achn319581, Achn320561,
Achn321461, Achn324371, Achn324651, Achn327601, Achn328791, Achn329321, Achn329401, Achn329541, Achn329651, Achn329671, Achn330471, Achn331451, Achn332721, Achn333231, Achn333631, Achn333741, Achn334511, Achn334911, Achn336001, Achn336251, Achn336271, Achn337331, Achn337511, Achn337581, Achn337751,
Achn339541, Achn341221, Achn341541, Achn341551, Achn342231, Achn342981, Achn343141, Achn343551, Achn344171, Achn344771, Achn345491, Achn347791, Achn348081, Achn349141, Achn349851, Achn350181, Achn350541, Achn352261, Achn352751, Achn352811, Achn354221, Achn354711, Achn355031, Achn355911, Achn356251,
Achn356621, Achn357021, Achn357721, Achn359851, Achn360221, Achn360641, Achn361241, Achn362761, Achn362941, Achn363891, Achn364201, Achn364951, Achn365241, Achn366701, Achn367031, Achn367661, Achn368801, Achn369421, Achn369911, Achn370701, Achn372011, Achn372731, Achn373991, Achn375281, Achn375791,
Achn376151, Achn377451, Achn377661, Achn378841, Achn379391, Achn379401, Achn380531, Achn382651, Achn383031, Achn383931, Achn388071, Achn388091, Achn389101, Achn390671, Achn390831
